Entner-Doudoroff pathway in Cedecea neteri

Class: Carbohydrate metabolism. Proteins placed by automatic annotation (unreviewed entries).

Member: phosphogluconate dehydratase (EC 4.2.1.12). Genes: edd (JT31_21620, A0A089Q9E3)
  6-phospho-D-gluconate = 2-dehydro-3-deoxy-6-phospho-D-gluconate + H2O [RHEA:17277]
